Organism: Anthoceros agrestis
Source: MapMan bin assignment (PLAZA 5.0)

Genes assigned to this bin (2):
- AagrBONN_evm.TU.Sc2ySwM_368.3306
- AagrBONN_evm.TU.Sc2ySwM_368.1142

MapMan bin: Coenzyme metabolism > iron-sulfur cluster assembly machinery > cytosolic CIA system > transfer phase > assembly factor (NAR1)
Identifier: 7.11.3.2.4
Parent bin: Coenzyme metabolism > iron-sulfur cluster assembly machinery > cytosolic CIA system > transfer phase
